Organism: Rattus norvegicus (translated from human by orthology)

Regulation collected from pathway and interaction resources:
1. A0A0G2JSI8 regulates transcription of [this gene product] [HTRIdb; PMID 20610535]
2. A6IHU9 induces transcription of [this gene product] [Pavlidis2021; PMID 25825708]
3. E2f4 regulates transcription of [this gene product] [HTRIdb; PMID 17531812]

Target: Sox21
Identifier: A0A679AYI7